Nucleotide excision repair - Actinobacillus delphinicola
KEGG pathway adp03420
Organism: Actinobacillus delphinicola (Prokaryotes > Bacteria > other Gammaproteobacteria > Actinobacillus)
Projected from a reference pathway through KEGG orthologs, so not all of it need apply to this organism.
Class: Genetic Information Processing > Replication and repair

[Genes]
* mfd (NCTC12871_00353): transcription-repair coupling factor [K03723; EC 5.6.2.4]
* uvrA (NCTC12871_00512): excinuclease ABC subunit A [K03701]
* uvrB (NCTC12871_01636): excinuclease ABC subunit B [K03702]
* uvrC (NCTC12871_01368): excinuclease ABC subunit C [K03703]
* uvrD (NCTC12871_00197): DNA-dependent helicase II [K03657; EC 5.6.2.4]
* polA (NCTC12871_01069): DNA polymerase I [K02335; EC 2.7.7.7]
* ligA_1 (NCTC12871_00719): NAD-dependent DNA ligase LigA [K01972; EC 6.5.1.2]
